Pathway: Lipoic acid metabolism - Leptotrichia buccalis
KEGG pathway lba00785
Organism: Leptotrichia buccalis (Prokaryotes > Bacteria > Fusobacteriota > Leptotrichia)
The steps and any description are KEGG's general ones. This genome's genes are matched to them by orthology.
Class: Metabolism > Metabolism of cofactors and vitamins

Pyruvate oxidation, pyruvate => acetyl-CoA (module M00307, complete in this genome)
1) Pyruvate + Thiamin diphosphate => 2-(alpha-Hydroxyethyl)thiamine diphosphate. Pyruvate + Thiamin diphosphate <=> 2-(alpha-Hydroxyethyl)thiamine diphosphate + CO2 (R00014, EC 1.2.4.1). Catalysed by pyruvate dehydrogenase E1 component subunit alpha: Lebu_0541; pyruvate dehydrogenase E1 component subunit beta: Lebu_0542.
2) 2-(alpha-Hydroxyethyl)thiamine diphosphate + Enzyme N6-(lipoyl)lysine <=> [Dihydrolipoyllysine-residue acetyltransferase] S-acetyldihydrolipoyllysine + Thiamin diphosphate (R03270, EC 1.2.4.1). Catalysed by pyruvate dehydrogenase E1 component subunit alpha: Lebu_0541; pyruvate dehydrogenase E1 component subunit beta: Lebu_0542.
3) [Dihydrolipoyllysine-residue acetyltransferase] S-acetyldihydrolipoyllysine => Acetyl-CoA + Enzyme N6-(dihydrolipoyl)lysine. Acetyl-CoA + Enzyme N6-(dihydrolipoyl)lysine <=> CoA + [Dihydrolipoyllysine-residue acetyltransferase] S-acetyldihydrolipoyllysine (R02569, EC 2.3.1.12). Catalysed by pyruvate dehydrogenase E2 component (dihydrolipoyllysine-residue acetyltransferase): Lebu_0543.
- Alternative to steps 1-3: Pyruvate => Acetyl-CoA. Pyruvate + CoA + NAD+ <=> Acetyl-CoA + CO2 + NADH + H+ (R00209, EC 1.2.1.104). Catalysed by pyruvate dehydrogenase E1 component subunit alpha: Lebu_0541; pyruvate dehydrogenase E1 component subunit beta: Lebu_0542; dihydrolipoyl dehydrogenase: Lebu_0545; pyruvate dehydrogenase E2 component (dihydrolipoyllysine-residue acetyltransferase): Lebu_0543. Alternatively: 2 Reduced ferredoxin + Acetyl-CoA + CO2 + 2 H+ <=> 2 Oxidized ferredoxin + Pyruvate + CoA (R01196, EC 1.2.7.1). Catalysed by pyruvate-ferredoxin/flavodoxin oxidoreductase: Lebu_0381. Alternatively: Pyruvate + CoA + Oxidized flavodoxin <=> Acetyl-CoA + CO2 + Reduced flavodoxin (R10866, EC 1.2.8.1). Catalysed by pyruvate-ferredoxin/flavodoxin oxidoreductase: Lebu_0381.
4) Enzyme N6-(dihydrolipoyl)lysine <=> Enzyme N6-(lipoyl)lysine. Enzyme N6-(dihydrolipoyl)lysine + NAD+ <=> Enzyme N6-(lipoyl)lysine + NADH + H+ (R07618, EC 1.8.1.4). Catalysed by dihydrolipoyl dehydrogenase: Lebu_0545.

Further reactions
- Dihydrolipoylprotein <=> Lipoylprotein. Dihydrolipoylprotein + NAD+ <=> Lipoylprotein + NADH + H+ (R03815, EC 1.8.1.4). Catalysed by dihydrolipoyl dehydrogenase: Lebu_0545.
- (R)-Lipoate => Lipoyl-AMP. ATP + (R)-Lipoate <=> Diphosphate + Lipoyl-AMP (R07770, EC 6.3.1.20). Catalysed by lipoate---protein ligase: Lebu_0546.
- Octanoic acid => [Lipoyl-carrier protein E2]-N6-octanoyl-L-lysine. ATP + Octanoic acid + Lipoyl-carrier protein E2 <=> [Lipoyl-carrier protein E2]-N6-octanoyl-L-lysine + AMP + Diphosphate (R12429, EC 6.3.1.20). Catalysed by lipoate---protein ligase: Lebu_0546.
- (R)-Lipoate => Lipoylprotein. ATP + (R)-Lipoate + Glycine cleavage system H <=> Lipoylprotein + AMP + Diphosphate (R12433, EC 6.3.1.20). Catalysed by lipoate---protein ligase: Lebu_0546.
- Dihydrolipoate => Dihydrolipoyl-AMP. ATP + Dihydrolipoate <=> Dihydrolipoyl-AMP + Diphosphate (R12434). Catalysed by lipoate---protein ligase: Lebu_0546.
- (R)-Lipoate => Enzyme N6-(lipoyl)lysine. ATP + (R)-Lipoate + Lipoyl-carrier protein E2 <=> Enzyme N6-(lipoyl)lysine + AMP + Diphosphate (R12449, EC 6.3.1.20). Catalysed by lipoate---protein ligase: Lebu_0546.

Modules complete in this genome
- Pyruvate oxidation, pyruvate => acetyl-CoA (M00307)
